EMBL GEMs Nocardia mikamii NBRC 108933: Galactose metabolism
Organism: Nocardia mikamii NBRC 108933
3 reactions and 1 gene.
The model file names no subsystems; reactions are grouped by the subsystem or pathway that their identifiers have in BiGG, VMH, KEGG or MetaCyc, so a group may be only a fragment of its pathway.

- Alpha-D-Galactose 1-phosphate + H+ + UTP <-> Diphosphate + UDPgalactose in the cytosol. Galactose 1 phosphate uridylyltransferase (EC 2.7.7.64), encoded by WP_084513113.1.
- H2O + Tryptophanyl-beta-D-glucuronide -> D-Glucuronate + H+ + L-Tryptophan in the cytosol. Beta-glucuronidase (tryptophanyl), no gene assigned.
- L-Tryptophan + UDP-D-glucuronate <-> UDP + Tryptophanyl-beta-D-glucuronide in the cytosol. Glucuronosyltransferase (tryptophanyl), no gene assigned.